One subsystem of AGORA2 Corynebacterium tuscaniense DNF00037, a genome-scale metabolic model of Corynebacterium tuscaniense DNF00037, version 2.01: 4 reactions and 4 genes.

- (S)-2-Acetolactate + H+ → (R)-Acetoin + CO2 in the cytosol. acetolactate decarboxylase (EC 4.1.1.5), encoded by HMPREF2129_RS06535.
- (R)-3-hydroxybutyrate + NAD+ ⇌ Acetoacetate + H+ + NADH in the cytosol. (R)-3-Hydroxybutanoate:NAD+ oxidoreductase (EC 1.1.1.30), encoded by HMPREF2129_RS07850.
- (S,S)-2,3-Butanediol + NAD+ ⇌ (S)-Acetoin + H+ + NADH in the cytosol. (S,S)-Butane-2,3-diol:NAD+ oxidoreductase (EC 1.1.1.76), encoded by HMPREF2129_RS06750.
- H2O + NAD+ + Succinic semialdehyde ⇌ 2 H+ + NADH + Succinate in the cytosol. succinate-semialdehyde dehydrogenase (NAD), reversible (EC 1.2.1.16, 1.2.1.24), encoded by HMPREF2129_RS06745.

Genes: HMPREF2129_RS06535, HMPREF2129_RS07850, HMPREF2129_RS06750, HMPREF2129_RS06745

Subsystem: Butanoate metabolism